EMBL GEMs Clostridium acetireducens DSM 10703: Transport
Organism: Clostridium acetireducens DSM 10703
55 reactions and 71 genes.
The model file names no subsystems; reactions are grouped by the subsystem or pathway that their identifiers have in BiGG, VMH, KEGG or MetaCyc, so a group may be only a fragment of its pathway.

1. 2 Phosphoglycolate transport inout via proton symport
   H+ [extracellular space] + 2-Phosphoglycolate [extracellular space] ⇌ 2-Phosphoglycolate [cytosol] + H+ [cytosol]

2. 5 Methylthio D ribose transport inout via proton symport
   5-Methylthio-D-ribose [extracellular space] + H+ [extracellular space] ⇌ 5-Methylthio-D-ribose [cytosol] + H+ [cytosol]

3. 4 aminobenzoate extracellular to cytosol
   4-Aminobenzoate [extracellular space] ⇌ 4-Aminobenzoate [cytosol]

4. L-arabinose transport via ABC system, EC 3.6.3.17
   ATP [cytosol] + H2O [cytosol] + L-Arabinose [extracellular space] → ADP [cytosol] + L-Arabinose [cytosol] + H+ [cytosol] + Phosphate [cytosol]
   Genes: WP_070110167.1

5. L-arabinose transport via proton symport
   L-Arabinose [extracellular space] + H+ [extracellular space] ⇌ L-Arabinose [cytosol] + H+ [cytosol]

6. Calcium efflux  via ABC system, EC 3.6.3, 3.6.3.8
   ATP [cytosol] + Calcium [cytosol] + H2O [cytosol] → ADP [cytosol] + H+ [cytosol] + Phosphate [cytosol] + Calcium [extracellular space]
   Genes: WP_070111355.1

7. Cadmium transport out via ABC system, EC 3.6.3.46
   ATP [cytosol] + Cadmium [cytosol] + H2O [cytosol] → ADP [cytosol] + H+ [cytosol] + Phosphate [cytosol] + Cadmium [extracellular space]
   Genes: WP_070109789.1 or WP_070110290.1

8. Cobalt transport via ABC system
   ATP [cytosol] + H2O [cytosol] + Co2+ [extracellular space] → ADP [cytosol] + Co2+ [cytosol] + H+ [cytosol] + Phosphate [cytosol]
   Genes: WP_070109616.1 and WP_070109617.1 and WP_070109618.1

9. Cytosine transport in via proton symport
   Cytosine [extracellular space] + H+ [extracellular space] → Cytosine [cytosol] + H+ [cytosol]

10. Copper export via ATPase, EC 3.6.3.4
   ATP [cytosol] + Cu2+ [cytosol] + H2O [cytosol] → ADP [cytosol] + H+ [cytosol] + Phosphate [cytosol] + Cu2+ [extracellular space]
   Genes: WP_070109973.1

11. D-alanine transport via proton symport
   D-Alanine [extracellular space] + H+ [extracellular space] ⇌ D-Alanine [cytosol] + H+ [cytosol]
   Genes: WP_070109327.1 or WP_070109832.1

12. Dodecanoate transport via proton symport
   Dodecanoate (n-C12:0) [periplasm] + H+ [periplasm] → Dodecanoate (n-C12:0) [cytosol] + H+ [cytosol]

13. Dipeptide transport via ABC system  cgly
   ATP [cytosol] + H2O [cytosol] + Cys-Gly [extracellular space] → ADP [cytosol] + Cys-Gly [cytosol] + H+ [cytosol] + Phosphate [cytosol]
   Genes: WP_070110267.1 and WP_070110268.1 and WP_070110269.1 and WP_070110270.1

14. D-serine transport via proton symport
   H+ [extracellular space] + D-Serine [extracellular space] ⇌ H+ [cytosol] + D-Serine [cytosol]
   Genes: WP_070109327.1

15. Iron (II) transport via ABC system
   ATP [cytosol] + H2O [cytosol] + Fe2+ [extracellular space] → ADP [cytosol] + Fe2+ [cytosol] + H+ [cytosol] + Phosphate [cytosol]
   Genes: WP_070109374.1 or WP_070111128.1 or WP_084027621.1 or (WP_070109722.1 and WP_070109723.1) or (WP_070110785.1 and WP_070110786.1)

16. Fumarate reversible transport via symport
   Fumarate [extracellular space] + H+ [extracellular space] ⇌ Fumarate [cytosol] + H+ [cytosol]

17. Galactitol transport via PEP:Pyr PTS
   Phosphoenolpyruvate [cytosol] + Galactitol [extracellular space] → Galactitol 1-phosphate [cytosol] + Pyruvate [cytosol]

18. D-glucuronate transport via proton symport, reversible
   D-Glucuronate [extracellular space] + H+ [extracellular space] ⇌ D-Glucuronate [cytosol] + H+ [cytosol]

19. L-glutamate transport via ABC system, EC 3.6.3.21
   ATP [cytosol] + H2O [cytosol] + L-Glutamate [extracellular space] → ADP [cytosol] + L-Glutamate [cytosol] + H+ [cytosol] + Phosphate [cytosol]
   Genes: WP_070111042.1 and WP_070111044.1

20. Na+/glutamate symport
   L-Glutamate [extracellular space] + Sodium [extracellular space] → L-Glutamate [cytosol] + Sodium [cytosol]
   Genes: WP_070109585.1

21. Glycine betaine transport via ABC system
   ATP [cytosol] + H2O [cytosol] + Glycine betaine [extracellular space] → ADP [cytosol] + Glycine betaine [cytosol] + H+ [cytosol] + Phosphate [cytosol]
   Genes: WP_070110310.1 and WP_070110311.1 and WP_070110312.1

22. Glycine betaine transport via proton symport, reversible
   Glycine betaine [extracellular space] + H+ [extracellular space] ⇌ Glycine betaine [cytosol] + H+ [cytosol]

23. Hexadecanoate transport via proton symport
   H+ [periplasm] + Hexadecanoate (n-C16:0) [periplasm] → H+ [cytosol] + Hexadecanoate (n-C16:0) [cytosol]
   Genes: WP_070110226.1

24. Indoleacetaldehyde transport  extracellular
   Indole 3 acetaldehyde [cytosol] ⇌ Indole 3 acetaldehyde [extracellular space]

25. L isoleucine reversible transport via proton symport
   H+ [extracellular space] + L-Isoleucine [extracellular space] ⇌ H+ [cytosol] + L-Isoleucine [cytosol]
   Genes: WP_070109505.1 or WP_084027527.1 or WP_084027532.1

26. L leucine reversible transport via proton symport
   H+ [extracellular space] + L-Leucine [extracellular space] ⇌ H+ [cytosol] + L-Leucine [cytosol]
   Genes: WP_070109505.1 or WP_084027527.1 or WP_084027532.1

27. Malate HNa lactate antiporter
   L-Lactate [cytosol] + Sodium [cytosol] + 2 H+ [extracellular space] + L-Malate [extracellular space] → 2 H+ [cytosol] + L-Malate [cytosol] + L-Lactate [extracellular space] + Sodium [extracellular space]
   Genes: WP_070110634.1

28. D-mannose transport via PEP:Pyr PTS
   Phosphoenolpyruvate [cytosol] + D-Mannose [extracellular space] → D-Mannose 6-phosphate [cytosol] + Pyruvate [cytosol]
   Genes: WP_070110870.1

29. L-methionine transport via ABC system
   ATP [cytosol] + H2O [cytosol] + L-Methionine [extracellular space] → ADP [cytosol] + H+ [cytosol] + L-Methionine [cytosol] + Phosphate [cytosol]
   Genes: WP_070109303.1 and WP_070110793.1 and WP_070110794.1

30. Magnesium transport via ABC system, EC 3.6.3.2
   ATP [cytosol] + H2O [cytosol] + Magnesium [extracellular space] → ADP [cytosol] + H+ [cytosol] + Magnesium [cytosol] + Phosphate [cytosol]
   Genes: WP_070111101.1

31. Magnesium transport in/out via permease (no H+)
   Magnesium [extracellular space] → Magnesium [cytosol]
   Genes: WP_070110554.1 or WP_070110868.1 or WP_070111210.1

32. Methanesulfonate transport via ABC system
   ATP [cytosol] + H2O [cytosol] + Methanesulfonate [extracellular space] → ADP [cytosol] + H+ [cytosol] + Methanesulfonate [cytosol] + Phosphate [cytosol]
   Genes: WP_070110414.1 and WP_070110415.1 and WP_070110416.1

33. Sodium proton antiporter (H:NA is 2)
   Sodium [cytosol] + 2 H+ [extracellular space] → 2 H+ [cytosol] + Sodium [extracellular space]
   Genes: WP_070110412.1 and WP_070111212.1

34. Nickel transport via ABC system, EC 3.6.3.24
   ATP [cytosol] + H2O [cytosol] + Nickel [extracellular space] → ADP [cytosol] + H+ [cytosol] + Nickel [cytosol] + Phosphate [cytosol]

35. Octadecanoate transport via proton symport
   H+ [periplasm] + Octadecanoate (n-C18:0) [periplasm] → H+ [cytosol] + Octadecanoate (n-C18:0) [cytosol]

36. Octadecenoate transport via proton symport
   H+ [periplasm] + Octadecenoate (n-C18:1) [periplasm] → H+ [cytosol] + Octadecenoate (n-C18:1) [cytosol]

37. Ornithine transport in via proton symport
   H+ [extracellular space] + L Ornithine [extracellular space] → H+ [cytosol] + L Ornithine [cytosol]
   Genes: WP_070110668.1

38. Phosphate transport via ABC system, EC 3.6.3.27
   ATP [cytosol] + H2O [cytosol] + Phosphate [extracellular space] → ADP [cytosol] + H+ [cytosol] + 2 Phosphate [cytosol]
   Genes: WP_070110714.1

39. Phosphate transport in/out via three Na+ symporter
   3 Sodium [extracellular space] + Phosphate [extracellular space] → 3 Sodium [cytosol] + Phosphate [cytosol]
   Genes: WP_070109612.1

40. L-proline transport via ABC system
   ATP [cytosol] + H2O [cytosol] + L-Proline [extracellular space] → ADP [cytosol] + H+ [cytosol] + Phosphate [cytosol] + L-Proline [cytosol]
   Genes: WP_070110310.1 and WP_070110311.1 and WP_070110312.1

41. Putrescine transport via ABC system, EC 3.6.3.31
   ATP [cytosol] + H2O [cytosol] + Putrescine [extracellular space] → ADP [cytosol] + H+ [cytosol] + Phosphate [cytosol] + Putrescine [cytosol]
   Genes: WP_070111193.1 and WP_070111195.1 and WP_070111197.1 and WP_070111202.1

42. D-ribose transport via ABC system, EC 3.6.3.17
   ATP [cytosol] + H2O [cytosol] + D-Ribose [extracellular space] → ADP [cytosol] + H+ [cytosol] + Phosphate [cytosol] + D-Ribose [cytosol]
   Genes: WP_070111177.1 and WP_070111179.1 and WP_070111181.1 and WP_070111184.1

43. Riboflavin transport in via proton symport
   H+ [extracellular space] + Riboflavin [extracellular space] → H+ [cytosol] + Riboflavin [cytosol]
   Genes: WP_070110589.1

44. Ferredoxin:NAD oxidoreductase ( 2 protons traslocation)
   3 H+ [cytosol] + NAD+ [cytosol] + Ferredoxin (reduced form 4:2) [cytosol] → NADH [cytosol] + 2 H+ [extracellular space] + Ferredoxin (oxidized form 4:2) [cytosol]
   Genes: WP_070110498.1 and WP_070110500.1 and WP_070110501.1 and WP_070110502.1 and WP_070110514.1 and WP_084027584.1

45. Sulfate transport in via proton symport
   H+ [extracellular space] + Sulfate [extracellular space] → H+ [cytosol] + Sulfate [cytosol]
   Genes: WP_070111293.1

46. Spermidine transport via ABC system, EC 3.6.3.31
   ATP [cytosol] + H2O [cytosol] + Spermidine [extracellular space] → ADP [cytosol] + H+ [cytosol] + Phosphate [cytosol] + Spermidine [cytosol]
   Genes: WP_070111193.1 and WP_070111195.1 and WP_070111197.1 and WP_070111202.1

47. Sulfur diffusion
   Sulfur [extracellular space] ⇌ Sulfur [cytosol]
   Genes: none (spontaneous)

48. Thymine transport inout via proton symport
   H+ [extracellular space] + Thymine [extracellular space] ⇌ H+ [cytosol] + Thymine [cytosol]

49. L tryptophan reversible transport via proton symport
   H+ [extracellular space] + L-Tryptophan [extracellular space] ⇌ H+ [cytosol] + L-Tryptophan [cytosol]
   Genes: WP_070111034.1

50. Tetradecanoate transport via proton symport
   H+ [periplasm] + Tetradecanoate (n-C14:0) [periplasm] → H+ [cytosol] + Tetradecanoate (n-C14:0) [cytosol]

51. Uracil transport in via proton symport
   H+ [extracellular space] + Uracil [extracellular space] → H+ [cytosol] + Uracil [cytosol]
   Genes: WP_070109147.1

52. L valine reversible transport via proton symport
   H+ [extracellular space] + L-Valine [extracellular space] ⇌ H+ [cytosol] + L-Valine [cytosol]
   Genes: WP_070109505.1 or WP_084027527.1 or WP_084027532.1

53. Zinc transport via ABC system, EC 3.6.3.5
   ATP [cytosol] + H2O [cytosol] + Zinc [extracellular space] → ADP [cytosol] + H+ [cytosol] + Phosphate [cytosol] + Zinc [cytosol]
   Genes: (WP_070109233.1 and WP_070109577.1 and WP_070109578.1) or (WP_070109577.1 and WP_070109578.1 and WP_070110610.1)

54. Nitrite transport in via proton symport, reversible
   H+ [extracellular space] + Nitrite [extracellular space] ⇌ H+ [cytosol] + Nitrite [cytosol]

55. Nitrate transport in via nitrite antiport
   Nitrite [cytosol] + Nitrate [extracellular space] → Nitrate [cytosol] + Nitrite [extracellular space]
   Genes: WP_070110630.1